Phosphatidylinositol signaling pathway in Ooceraea biroi

Class: Signal transduction. Proteins placed by automatic annotation (unreviewed entries).

Other members. Genes: X777_16956 (A0A026WTK6)
